Pathway: Pentose phosphate pathway - Sphingomonas sabuli
KEGG pathway ssau00030
Organism: Sphingomonas sabuli (Prokaryotes > Bacteria > Alphaproteobacteria > Sphingomonas)
Genes are placed on KEGG's reference pathway by orthology. The organism may not use every step.
Only part of this genome's gene assignments is listed here.
Class: Metabolism > Carbohydrate metabolism

Pentose phosphate pathway, non-oxidative phase, fructose-6P => ribose-5P (module M00007, complete in this genome)
(1) D-Fructose 6-phosphate + D-Glyceraldehyde 3-phosphate <=> D-Erythrose 4-phosphate + D-Xylulose 5-phosphate (R01067, EC 2.2.1.1). Catalysed by transketolase: tkt (H8M03_00755).
(2) D-Erythrose 4-phosphate + D-Fructose 6-phosphate <=> Sedoheptulose 7-phosphate + D-Glyceraldehyde 3-phosphate. Sedoheptulose 7-phosphate + D-Glyceraldehyde 3-phosphate <=> D-Erythrose 4-phosphate + D-Fructose 6-phosphate (R08575, EC 2.2.1.2). Catalysed by transaldolase: fsa (H8M03_04695).
(3) Sedoheptulose 7-phosphate + D-Glyceraldehyde 3-phosphate <=> D-Ribose 5-phosphate + D-Xylulose 5-phosphate (R01641, EC 2.2.1.1). Catalysed by transketolase: tkt.
(4) D-Xylulose 5-phosphate <=> D-Ribulose 5-phosphate. D-Ribulose 5-phosphate <=> D-Xylulose 5-phosphate (R01529, EC 5.1.3.1). Catalysed by ribulose-phosphate 3-epimerase: H8M03_08495.
(5) D-Ribulose 5-phosphate <=> D-Ribose 5-phosphate. D-Ribose 5-phosphate <=> D-Ribulose 5-phosphate (R01056, EC 5.3.1.6). Catalysed by ribose 5-phosphate isomerase B: rpiB (H8M03_00480).

Entner-Doudoroff pathway, glucose-6P => glyceraldehyde-3P + pyruvate (module M00008, complete in this genome)
(1) beta-D-Glucose 6-phosphate => D-Glucono-1,5-lactone 6-phosphate. beta-D-Glucose 6-phosphate + NADP+ <=> D-Glucono-1,5-lactone 6-phosphate + NADPH + H+ (R02736, EC 1.1.1.363, 1.1.1.49). Catalysed by glucose-6-phosphate 1-dehydrogenase: zwf (H8M03_06385).
(2) D-Glucono-1,5-lactone 6-phosphate => 6-Phospho-D-gluconate. D-Glucono-1,5-lactone 6-phosphate + H2O <=> 6-Phospho-D-gluconate (R02035, EC 3.1.1.31). Catalysed by 6-phosphogluconolactonase: H8M03_08010.
(3) 6-Phospho-D-gluconate => 2-Dehydro-3-deoxy-6-phospho-D-gluconate. Reaction R02036.
(4) 2-Dehydro-3-deoxy-6-phospho-D-gluconate <=> D-Glyceraldehyde 3-phosphate + Pyruvate (R05605, EC 4.1.2.14). Catalysed by 2-dehydro-3-deoxyphosphogluconate aldolase / (4S)-4-hydroxy-2-oxoglutarate aldolase: eda (H8M03_06365).

Pentose phosphate pathway (Pentose phosphate cycle) (module M00004, partly present)
(1) beta-D-Glucose 6-phosphate => D-Glucono-1,5-lactone 6-phosphate. Reaction R02736 (zwf), as in step 1 of module M00008. Alternatively: beta-D-Glucose 6-phosphate + NAD+ <=> D-Glucono-1,5-lactone 6-phosphate + NADH + H+ (R10907, EC 1.1.1.363). Catalysed by glucose-6-phosphate 1-dehydrogenase: zwf.
(2) D-Glucono-1,5-lactone 6-phosphate => 6-Phospho-D-gluconate. Reaction R02035 (H8M03_08010), as in step 2 of module M00008.
(3) 6-Phospho-D-gluconate => D-Ribulose 5-phosphate. Reaction R01528 or R10221.
(4) D-Ribulose 5-phosphate <=> D-Xylulose 5-phosphate. Reaction R01529 (H8M03_08495), as in step 4 of module M00007.
(5) From the product of step 3: D-Ribulose 5-phosphate <=> D-Ribose 5-phosphate. Reaction R01056 (rpiB), as in step 5 of module M00007.
(6) D-Ribose 5-phosphate + D-Xylulose 5-phosphate <=> Sedoheptulose 7-phosphate + D-Glyceraldehyde 3-phosphate. Reaction R01641 (tkt), as in step 3 of module M00007.
(7) Sedoheptulose 7-phosphate + D-Glyceraldehyde 3-phosphate <=> D-Erythrose 4-phosphate + D-Fructose 6-phosphate. Reaction R08575 (fsa), as in step 2 of module M00007.
(8) D-Erythrose 4-phosphate + D-Xylulose 5-phosphate <=> D-Fructose 6-phosphate + D-Glyceraldehyde 3-phosphate. Reaction R01067 (tkt), as in step 1 of module M00007.
(9) D-Fructose 6-phosphate <=> alpha-D-Glucose 6-phosphate. alpha-D-Glucose 6-phosphate <=> D-Fructose 6-phosphate (R13199, EC 5.3.1.9). Catalysed by glucose-6-phosphate isomerase: pgi (H8M03_04770).
(10) alpha-D-Glucose 6-phosphate <=> beta-D-Glucose 6-phosphate (R02739, EC 5.3.1.9). Catalysed by glucose-6-phosphate isomerase: pgi.

Further reactions
  D-Fructose 1,6-bisphosphate => D-Fructose 6-phosphate. D-Fructose 1,6-bisphosphate + H2O <=> D-Fructose 6-phosphate + Orthophosphate (R00762, EC 3.1.3.11). Catalysed by fructose-1,6-bisphosphatase II / sedoheptulose-1,7-bisphosphatase: glpX (H8M03_09240).
  alpha-D-Glucose 6-phosphate <=> beta-D-Fructose 6-phosphate (R02740, EC 5.3.1.9). Catalysed by glucose-6-phosphate isomerase: pgi.

Modules complete in this genome
  Pentose phosphate pathway, non-oxidative phase, fructose-6P => ribose-5P (M00007)
  Entner-Doudoroff pathway, glucose-6P => glyceraldehyde-3P + pyruvate (M00008)
